Hrc
Organism: Mus musculus (translated from human by orthology)
Identifier: Q9QZV4

Regulation collected from pathway and interaction resources:
- Phosphorylation at Ser81 by Fam20c [PhosphoSite, REACH, RLIMS-P, SIGNOR, Sparser; PMID 28784772, 30319456, 30520731]